Glyoxylate cycle in Sinobaca qinghaiensis

Class: Carbohydrate metabolism. Proteins placed by automatic annotation (unreviewed entries).

Sub-pathway: (S)-malate from isocitrate
Step 2 of 2: malate synthase (EC 2.3.3.9). Genes: glcB (ATL39_1765, A0A419V4N6)
  glyoxylate + acetyl-CoA + H2O = (S)-malate + CoA + H(+) [RHEA:18181]
